# Flagellar assembly - Alcanivorax sp. ALC70
KEGG pathway alca02040
Organism: Alcanivorax sp. ALC70 (Prokaryotes > Bacteria > other Gammaproteobacteria > Alcanivorax)
Genes are placed on KEGG's reference pathway by orthology. The organism may not use every step.
Class: Cellular Processes > Cell motility

Genes
  fliE (ASALC70_01057): Flagellar hook-basal body complex protein FliE [K02408]
  fliF (ASALC70_01059): Flagellar M-ring protein [K02409]
  fliG (ASALC70_01060): Flagellar motor switch protein FliG [K02410]
  fliH (ASALC70_01061): Flagellar assembly protein FliH [K02411]
  fliI_2 (ASALC70_01063): Flagellum-specific ATP synthase [K02412; EC 7.4.2.8]
  fliJ (ASALC70_01064): Flagellar FliJ protein [K02413]
  ASALC70_01069: hypothetical protein [K02415]
  fliM (ASALC70_01070): Flagellar motor switch protein FliM [K02416]
  fliN (ASALC70_01071): Flagellar motor switch protein FliN [K02417]
  fliO (ASALC70_01072): Flagellar protein FliO [K02418]
  fliP_2 (ASALC70_01074): Flagellar biosynthetic protein FliP [K02419]
  fliQ (ASALC70_01075): Flagellar biosynthetic protein FliQ [K02420]
  ASALC70_01077: hypothetical protein [K02421]
  ASALC70_01024: hypothetical protein [K03516]
  flhA (ASALC70_01028): Flagellar biosynthesis protein FlhA [K02400]
  flhB_1 (ASALC70_01029): Flagellar biosynthetic protein FlhB [K02401]
  flgA (ASALC70_01089): Flagella basal body P-ring formation protein FlgA [K02386]
  flgB (ASALC70_01088): Flagellar basal body rod protein FlgB [K02387]
  flgC (ASALC70_01087): Flagellar basal-body rod protein FlgC [K02388]
  flgD (ASALC70_01086): Basal-body rod modification protein FlgD [K02389]
  flgE (ASALC70_01085): Flagellar hook protein FlgE [K02390]
  flgF (ASALC70_01084): Flagellar basal-body rod protein FlgF [K02391]
  flgG (ASALC70_01083): Flagellar basal-body rod protein FlgG [K02392]
  flgI (ASALC70_01081): Flagellar P-ring protein [K02394]
  flgJ (ASALC70_01080): Peptidoglycan hydrolase FlgJ [K02395]
  flgK (ASALC70_01079): Flagellar hook-associated protein 1 [K02396]
  flgL (ASALC70_01078): Flagellar hook-associated protein 3 [K02397]
  fliC1 (ASALC70_01051): Flagellin 1 [K02406]
  fliS (ASALC70_01047): Flagellar protein FliS [K02422]
  fliT (ASALC70_01046): Flagellar protein FliT [K02423]
  motA (ASALC70_01041): Motility protein A [K02556]
  ASALC70_01090: hypothetical protein [K02398]
  flgN (ASALC70_01091): Flagella synthesis protein FlgN [K02399]
  rpoD (ASALC70_03206): RNA polymerase sigma factor RpoD [K03086]
  flhD (ASALC70_01043): Flagellar transcriptional regulator FlhD [K02403]
  flhC (ASALC70_01042): Flagellar transcriptional regulator FlhC [K02402]
  rpoN (ASALC70_01215): RNA polymerase sigma-54 factor [K03092]
  fliA (ASALC70_01023): RNA polymerase sigma factor FliA [K02405]
